Organism: Malus domestica
Source: MapMan bin assignment (PLAZA 5.0)

Genes assigned to this bin (6):
MD06G1148900, MD05G1229500, MD17G1011100, MD14G1162800, MD09G1007200, MD13G1108700

MapMan bin: External stimuli response > symbiont > arbuscule branching > transcription factor (RAD1)
Identifier: 26.10.2.3
Parent bin: External stimuli response > symbiont > arbuscule branching
